Exchange with the medium in the metabolic network seed_Opt85962_1 of Helicobacter pylori (strain ATCC 700392 / 26695) (Campylobacter pylori)

- (EX_cpd00067_e): H(+) [extracellular region] <=> H(+) [model boundary]
- (EX_cpd00053_e): L-glutamine [extracellular region] <=> L-glutamine [model boundary]
- (EX_cpd00540_e): glycine betaine [extracellular region] <=> glycine betaine [model boundary]
- (EX_cpd00033_e): glycine [extracellular region] <=> glycine [model boundary]
- (EX_cpd00119_e): L-histidine [extracellular region] <=> L-histidine [model boundary]
- (EX_cpd00322_e): L-isoleucine [extracellular region] <=> L-isoleucine [model boundary]
- (EX_cpd00205_e): K(+) [extracellular region] <=> K(+) [model boundary]
- (EX_cpd00159_e): (S)-lactate [extracellular region] <=> (S)-lactate [model boundary]
- (EX_cpd00637_e): D-methionine [extracellular region] <=> D-methionine [model boundary]
- (EX_cpd00060_e): L-methionine [extracellular region] <=> L-methionine [model boundary]
- (EX_cpd00254_e): Mg(2+) [extracellular region] <=> Mg(2+) [model boundary]
- (EX_cpd00030_e): Mn(2+) [extracellular region] <=> Mn(2+) [model boundary]
- (EX_cpd11574_e): molybdate [extracellular region] <=> molybdate [model boundary]
- glutaconyl-CoA decarboxylase (EX_cpd00971_e): Na(+) [extracellular region] <=> Na(+) [model boundary]. EC 7.2.4.5
- (EX_cpd00075_e): nitrite [extracellular region] <=> nitrite [model boundary]
- (EX_cpd00244_e): Ni(2+) [extracellular region] <=> Ni(2+) [model boundary]
- (EX_cpd00007_e): O2 [extracellular region] <=> O2 [model boundary]
- (EX_cpd00054_e): L-serine [extracellular region] <=> L-serine [model boundary]
- (EX_cpd00048_e): sulfate [extracellular region] <=> sulfate [model boundary]
- (EX_cpd00036_e): succinate [extracellular region] <=> succinate [model boundary]
- (EX_cpd00184_e): thymidine [extracellular region] <=> thymidine [model boundary]
- (EX_cpd00156_e): L-valine [extracellular region] <=> L-valine [model boundary]
- (EX_cpd00034_e): Zn(2+) [extracellular region] <=> Zn(2+) [model boundary]
- (BIOMASS_EXT/EX_cpd11416_c): biomass [cytoplasm] <=> biomass [model boundary]
- (EX_cpd11582_e): Ala L Thr L [extracellular region] <=> Ala L Thr L [model boundary]
- (EX_cpd11586_e): Ala L glu L [extracellular region] <=> Ala L glu L [model boundary]
- (EX_cpd11583_e): L-alanyl-L-leucine [extracellular region] <=> L-alanyl-L-leucine [model boundary]
- (EX_cpd11581_e): Gly asn L [extracellular region] <=> Gly asn L [model boundary]
- (EX_cpd11592_e): Gly glu L [extracellular region] <=> Gly glu L [model boundary]
- (EX_cpd11588_e): Gly pro L [extracellular region] <=> Gly pro L [model boundary]
- (EX_cpd11590_e): Met L ala L [extracellular region] <=> Met L ala L [model boundary]
- (EX_cpd11576_e): L methionine R oxide [extracellular region] <=> L methionine R oxide [model boundary]
- (EX_cpd00023_e): L-glutamate [extracellular region] <=> L-glutamate [model boundary]
- (EX_cpd01914_e): L-methionine S-oxide [extracellular region] <=> L-methionine S-oxide [model boundary]
- (EX_cpd00009_e): phosphate [extracellular region] <=> phosphate [model boundary]
- (EX_cpd00129_e): L-proline [extracellular region] <=> L-proline [model boundary]
- (EX_cpd00073_e): urea [extracellular region] <=> urea [model boundary]
- (EX_cpd00106_e): fumarate [extracellular region] <=> fumarate [model boundary]
- (EX_cpd01981_e): 5-(methylsulfanyl)-D-ribose [extracellular region] <=> 5-(methylsulfanyl)-D-ribose [model boundary]
- (EX_cpd00246_e): inosine [extracellular region] <=> inosine [model boundary]
- (EX_cpd00249_e): uridine [extracellular region] <=> uridine [model boundary]
- (EX_cpd00182_e): adenosine [extracellular region] <=> adenosine [model boundary]
- (EX_cpd00367_e): cytidine [extracellular region] <=> cytidine [model boundary]
- (EX_cpd00108_e): D-galactose [extracellular region] <=> D-galactose [model boundary]
- (EX_cpd00130_e): (S)-malate [extracellular region] <=> (S)-malate [model boundary]
- (EX_cpd00107_e): L-leucine [extracellular region] <=> L-leucine [model boundary]
- (EX_cpd00027_e): D-glucose [extracellular region] <=> D-glucose [model boundary]
- (EX_cpd00041_e): L-aspartate [extracellular region] <=> L-aspartate [model boundary]
- (EX_cpd11589_e): glycyl-L-aspartate [extracellular region] <=> glycyl-L-aspartate [model boundary]
- (EX_cpd11580_e): glycyl-L-glutamine [extracellular region] <=> glycyl-L-glutamine [model boundary]
- (EX_cpd11591_e): glycyl-L-methionine [extracellular region] <=> glycyl-L-methionine [model boundary]
- (EX_cpd15378_e): 4-hydroxybenzyl alcohol [extracellular region] <=> 4-hydroxybenzyl alcohol [model boundary]
- (EX_cpd00142_e): acetoacetate [extracellular region] <=> acetoacetate [model boundary]
- (EX_cpd00024_e): 2-oxoglutarate [extracellular region] <=> 2-oxoglutarate [model boundary]
- (EX_cpd00117_e): D-alanine [extracellular region] <=> D-alanine [model boundary]
- (EX_cpd00051_e): L-arginine [extracellular region] <=> L-arginine [model boundary]
- (EX_cpd00132_e): L-asparagine [extracellular region] <=> L-asparagine [model boundary]
- (EX_cpd00211_e): butanoate [extracellular region] <=> butanoate [model boundary]
- (EX_cpd00063_e): Ca(2+) [extracellular region] <=> Ca(2+) [model boundary]. EC 3.6.3.8
- (EX_cpd01017_e): L-cysteinylglycine [extracellular region] <=> L-cysteinylglycine [model boundary]
- (EX_cpd00137_e): citrate [extracellular region] <=> citrate [model boundary]
- (EX_cpd00099_e): chloride [extracellular region] <=> chloride [model boundary]
- (EX_cpd00011_e): CO2 [extracellular region] <=> CO2 [model boundary]
- (EX_cpd00149_e): Co(2+) [extracellular region] <=> Co(2+) [model boundary]
- (EX_cpd00058_e): Cu(2+) [extracellular region] <=> Cu(2+) [model boundary]
- (EX_cpd00438_e): 2'-deoxyadenosine [extracellular region] <=> 2'-deoxyadenosine [model boundary]
- (EX_cpd00654_e): 2'-deoxycytidine [extracellular region] <=> 2'-deoxycytidine [model boundary]
- (EX_cpd00277_e): 2'-deoxyguanosine [extracellular region] <=> 2'-deoxyguanosine [model boundary]
- (EX_cpd03279_e): 2'-deoxyinosine [extracellular region] <=> 2'-deoxyinosine [model boundary]
- (EX_cpd00412_e): 2'-deoxyuridine [extracellular region] <=> 2'-deoxyuridine [model boundary]
- (EX_cpd00001_e): H2O [extracellular region] <=> H2O [model boundary]
- (EX_cpd10515_e): Fe(2+) [extracellular region] <=> Fe(2+) [model boundary]
- (EX_cpd10516_e): Fe(3+) [extracellular region] <=> Fe(3+) [model boundary]
- (EX_cpd11585_e): L-alanylglycine [extracellular region] <=> L-alanylglycine [model boundary]
- (EX_cpd11593_e): L-alanyl-L-aspartate [extracellular region] <=> L-alanyl-L-aspartate [model boundary]
- (EX_cpd15605_e): Gly-Phe [extracellular region] <=> Gly-Phe [model boundary]
- (EX_cpd15603_e): Gly-Cys [extracellular region] <=> Gly-Cys [model boundary]
- (EX_cpd15606_e): Gly-Tyr [extracellular region] <=> Gly-Tyr [model boundary]
- (EX_cpd11587_e): L-alanyl-L-glutamine [extracellular region] <=> L-alanyl-L-glutamine [model boundary]
- (EX_cpd11584_e): L-alanyl-L-histidine [extracellular region] <=> L-alanyl-L-histidine [model boundary]
- (EX_cpd15604_e): glycyl-L-leucine [extracellular region] <=> glycyl-L-leucine [model boundary]
